A KEGG organism pathway
Organism: Parabacteroides goldsteinii (Prokaryotes > Bacteria > Bacteroidota > Parabacteroides)
The steps and any description are KEGG's general ones. This genome's genes are matched to them by orthology.

## Reaction sequence 1
(1) L-Aspartate => Iminoaspartate. L-Aspartate + Oxygen <=> Iminoaspartate + Hydrogen peroxide (R00481, EC 1.4.3.16). Catalysed by L-aspartate oxidase: nadB (K6V26_22720). Alternatively: L-Aspartate + NAD+ <=> Iminoaspartate + NADH + H+ (R07410, EC 1.4.1.21). Catalysed by aspartate dehydrogenase: K6V26_06040. Alternatively: L-Aspartate + NADP+ <=> Iminoaspartate + NADPH + H+ (R07407, EC 1.4.1.21). Catalysed by aspartate dehydrogenase: K6V26_06040.
(2) Iminoaspartate => Quinolinate. Quinolinate + 2 H2O + Orthophosphate <=> Iminoaspartate + Glycerone phosphate (R04292, EC 2.5.1.72). Catalysed by quinolinate synthase: nadA (K6V26_22530).
(3) Quinolinate => Nicotinate D-ribonucleotide. Nicotinate D-ribonucleotide + Diphosphate + CO2 <=> Quinolinate + 5-Phospho-alpha-D-ribose 1-diphosphate (R03348, EC 2.4.2.19). Catalysed by nicotinate-nucleotide pyrophosphorylase (carboxylating): nadC (K6V26_16480).
(4) Nicotinate D-ribonucleotide <=> Deamino-NAD+. ATP + Nicotinate D-ribonucleotide <=> Diphosphate + Deamino-NAD+ (R03005, EC 2.7.7.18). Catalysed by nicotinate-nucleotide adenylyltransferase: K6V26_03820.
(5) Deamino-NAD+ => NAD+. ATP + Deamino-NAD+ + L-Glutamine + H2O <=> AMP + Diphosphate + NAD+ + L-Glutamate (R00257, EC 6.3.5.1). Catalysed by NAD+ synthase (glutamine-hydrolysing): K6V26_13005.

## Further reactions
* Nicotinate D-ribonucleotide => Nicotinate D-ribonucleoside. Nicotinate D-ribonucleotide + H2O <=> Nicotinate D-ribonucleoside + Orthophosphate (R03346, EC 3.1.3.5). Catalysed by 5'/3'-nucleotidase: surE (K6V26_25770).
* Nicotinate D-ribonucleoside <=> Nicotinate. Nicotinate D-ribonucleoside + Orthophosphate <=> Nicotinate + alpha-D-Ribose 1-phosphate + H+ (R02295, EC 2.4.2.1). Catalysed by purine-nucleoside phosphorylase: K6V26_06945.
* Deamino-NAD+ => Nicotinate D-ribonucleotide. Deamino-NAD+ + H2O <=> AMP + Nicotinate D-ribonucleotide (R03004, EC 3.6.1.22). Catalysed by NAD+ diphosphatase: nudC (K6V26_19155).
* NAD+ => Nicotinamide D-ribonucleotide. NAD+ + H2O <=> AMP + Nicotinamide D-ribonucleotide (R00103, EC 3.6.1.22). Catalysed by NAD+ diphosphatase: nudC.
* Nicotinamide D-ribonucleotide <=> NAD+. ATP + Nicotinamide D-ribonucleotide <=> Diphosphate + NAD+ (R00137, EC 2.7.7.18). Catalysed by nicotinate-nucleotide adenylyltransferase: K6V26_03820.
* NAD+ => NADP+. ATP + NAD+ <=> ADP + NADP+ (R00104, EC 2.7.1.23). Catalysed by NAD+ kinase: K6V26_13945.
* NAD+ => Nicotinamide. NAD+ + Histone N6-acetyl-L-lysine + H2O <=> Nicotinamide + Histone-L-lysine + O-Acetyl-ADP-ribose + H+ (R10633, EC 2.3.1.286). Catalysed by NAD-dependent protein deacetylase/lipoamidase: K6V26_20295.
* NAD+ => Nicotinamide. NAD+ + Protein N6-acetyl-L-lysine + H2O <=> Nicotinamide + Protein lysine + O-Acetyl-ADP-ribose + H+ (R10634, EC 2.3.1.286). Catalysed by NAD-dependent protein deacetylase/lipoamidase: K6V26_20295.
* Nicotinamide D-ribonucleotide => Nicotinamide-beta-riboside. Nicotinamide D-ribonucleotide + H2O <=> Nicotinamide-beta-riboside + Orthophosphate (R02323, EC 3.1.3.5). Catalysed by 5'/3'-nucleotidase: surE.
* Nicotinamide-beta-riboside <=> Nicotinamide. Nicotinamide-beta-riboside + Orthophosphate <=> Nicotinamide + alpha-D-Ribose 1-phosphate (R02294, EC 2.4.2.1). Catalysed by purine-nucleoside phosphorylase: K6V26_06945.

The pathway described above: Nicotinate and nicotinamide metabolism - Parabacteroides goldsteinii
KEGG pathway pgol00760
Class: Metabolism > Metabolism of cofactors and vitamins

## Modules complete in this genome
* NAD biosynthesis, aspartate => quinolinate => NAD (M00115)
